Pathway: ABC transporters - Quillaja saponaria (soapbark tree)
KEGG pathway qsa02010
Organism: Quillaja saponaria (soapbark tree) (Eukaryotes > Plants > Eudicots > Quillaja family)
The steps and any description are KEGG's general ones. This genome's genes are matched to them by orthology.
Class: Environmental Information Processing > Membrane transport

The ATP-binding cassette (ABC) transporters form one of the largest known protein families, and are widespread in bacteria, archaea, and eukaryotes. They couple ATP hydrolysis to active transport of a wide variety of substrates such as ions, sugars, lipids, sterols, peptides, proteins, and drugs. The structure of a prokaryotic ABC transporter usually consists of three components; typically two integral membrane proteins each having six transmembrane segments, two peripheral proteins that bind and hydrolyze ATP, and a periplasmic (or lipoprotein) substrate-binding protein. Many of the genes for the three components form operons as in fact observed in many bacterial and archaeal genomes. On the other hand, in a typical eukaryotic ABC transporter, the membrane spanning protein and the ATP-binding protein are fused, forming a multi-domain protein with the membrane-spanning domain (MSD) and the nucleotide-binding domain (NBD).

Genes
- O6P43_006494: ABC transporter A family member 1 [K05643]
- O6P43_005535: ABC transporter family protein [K05657]
- O6P43_007320: ABC transporter B family protein [K05658; EC 7.6.2.2]
- O6P43_007868: ABC transporter B family protein [K05658; EC 7.6.2.2]
- O6P43_025134: ABC transporter B family-like protein [K05658; EC 7.6.2.2]
- O6P43_009069: ABC transporter B family protein [K05658; EC 7.6.2.2]
- O6P43_009367: ABC transporter B family protein [K05658; EC 7.6.2.2]
- O6P43_026654: ABC transporter B family protein [K05658; EC 7.6.2.2]
- O6P43_010256: ABC transporter family protein [K05658; EC 7.6.2.2]
- O6P43_027508: ABC transporter B family-like protein [K05658; EC 7.6.2.2]
- O6P43_000853: ABC transporter B family protein [K05658; EC 7.6.2.2]
- O6P43_010926: ABC transporter B family protein [K05658; EC 7.6.2.2]
- O6P43_010928: ABC transporter B family protein [K05658; EC 7.6.2.2]
- O6P43_012883: ABC transporter B family protein [K05658; EC 7.6.2.2]
- O6P43_004498: ABC transporter B family protein [K05658; EC 7.6.2.2]
- O6P43_004549: ABC transporter B family protein [K05658; EC 7.6.2.2]
- O6P43_005710: ABC transporter B family protein [K05658; EC 7.6.2.2]
- O6P43_014878: ABC transporter B family protein [K05658; EC 7.6.2.2]
- O6P43_021947: ABC transporter B family protein [K05658; EC 7.6.2.2]
- O6P43_032067: ABC transporter B family protein [K05658; EC 7.6.2.2]
- O6P43_032068: ABC transporter B family protein [K05658; EC 7.6.2.2]
- O6P43_006629: ABC transporter family protein [K05658; EC 7.6.2.2]
- O6P43_016290: ABC transporter B family protein [K05658; EC 7.6.2.2]
- O6P43_033340: ABC transporter B family-like protein [K05658; EC 7.6.2.2]
- O6P43_014179: ABC transporter family protein [K05662]
- O6P43_008122: ABC transporter C family member 10-like [K05666]
- O6P43_008123: ABC transporter C family member 10-like [K05666]
- O6P43_004221: ABC transporter C family member 10-like [K05666]
- O6P43_013597: ABC transporter C family member 3 [K05666]
- O6P43_013598: ABC transporter C family member 3 [K05666]
- O6P43_027949: ABC transporter C family member 13 [K05674]
- O6P43_030460: ABC transporter D family member 1-like [K25819; EC 7.6.2.4]
- O6P43_023210: ABC transporter D family member 1 [K25819; EC 7.6.2.4]
- O6P43_008140: ABC transporter-like protein [K05681]
- O6P43_008344: ABC transporter G family member [K05681]
- O6P43_025010: ABC transporter-like protein [K05681]
- O6P43_025180: ABC transporter-like protein [K05681]
- O6P43_025652: ABC transporter family protein [K05681]
- O6P43_000812: ABC transporter G family member [K05681]
- O6P43_000933: ABC transporter-like protein [K05681]
- O6P43_028900: ABC transporter-like protein [K05681]
- O6P43_029064: ABC transporter-like protein [K05681]
- O6P43_029169: ABC transporter-like protein [K05681]
- O6P43_012379: ABC transporter G family member 11-like [K05681]
- O6P43_012381: ABC transporter G family member 11-like [K05681]
- O6P43_012382: ABC transporter G family member 11 [K05681]
- O6P43_030319: ABC transporter-like [K05681]
- O6P43_030485: Abc transporter g family member 11 [K05681]
- O6P43_004081: ABC transporter G family member 25 [K05681]
- O6P43_013516: ABC transporter G family member [K05681]
- O6P43_013934: ABC transporter G family member [K05681]
- O6P43_013935: ABC transporter G family member [K05681]
- O6P43_020980: ABC transporter-like protein [K05681]
- O6P43_021335: ABC transporter G family member [K05681]
- O6P43_031630: ABC transporter G family member 11-like [K05681]
- O6P43_005208: ABC transporter-like protein [K05681]
- O6P43_005421: ABC transporter G family member [K05681]
- O6P43_005756: ABC transporter family protein [K05681]
- O6P43_015056: ABC transporter-like [K05681]
- O6P43_031802: ABC transporter G family member [K05681]
- O6P43_006042: ABC transporter G family member [K05681]
- O6P43_032636: ABC transporter G family member protein [K05681]
- O6P43_032812: ABC transporter family protein [K05681]
- O6P43_006742: ABC transporter G family member [K05681]
- O6P43_033300: ABC transporter-like protein [K05681]
- O6P43_033467: ABC transporter-like protein [K05681]
- O6P43_018074: Pleiotropic drug resistance ABC transporter [K08711]
- O6P43_018075: Pleiotropic drug resistance protein 1 [K08711]
- O6P43_018078: Pleiotropic drug resistance ABC transporter [K08711]
- O6P43_018211: Pleiotropic drug resistance ABC transporter [K08711]
- O6P43_009046: Pleiotropic drug resistance transporter [K08711]
- O6P43_009537: Pleiotropic drug resistance ABC transporter [K08711]
- O6P43_000436: Pleiotropic drug resistance ABC transporter [K08711]
- O6P43_010443: Pleiotropic drug resistance ABC transporter [K08711]
- O6P43_027720: Pleiotropic drug resistance ABC transporter [K08711]
- O6P43_027721: Pleiotropic drug resistance ABC transporter [K08711]
- O6P43_027723: Pleiotropic drug resistance ABC transporter [K08711]
- O6P43_027831: Pleiotropic drug resistance ABC transporter [K08711]
- O6P43_027832: Pleiotropic drug resistance ABC transporter [K08711]
- O6P43_010992: Pleiotropic drug resistance ABC transporter [K08711]
- O6P43_010993: Pleiotropic drug resistance ABC transporter [K08711]
- O6P43_020333: Pleiotropic drug resistance ABC transporter [K08711]
- O6P43_004529: Pleiotropic drug resistance ABC transporter [K08711]
- O6P43_004927: Pleiotropic drug resistance ABC transporter [K08711]
- O6P43_014035: ABC transporter-like [K08711]
- O6P43_021928: Pleiotropic drug resistance transporter [K08711]
- O6P43_015651: Pleiotropic drug resistance ABC transporter [K08711]
- O6P43_015652: Pleiotropic drug resistance ABC transporter [K08711]
- O6P43_023026: Pleiotropic drug resistance ABC transporter [K08711]
- O6P43_023034: Pleiotropic drug resistance ABC transporter [K08711]
